Arginine biosynthesis - Fusarium graminearum
KEGG pathway fgr00220
Organism: Fusarium graminearum (Eukaryotes > Fungi > Ascomycetes > Sordariomycetes)
The steps and any description are KEGG's general ones. This genome's genes are matched to them by orthology.
Class: Metabolism > Amino acid metabolism

[Arginine biosynthesis, ornithine => arginine (module M00844, complete in this genome)]
1) Carbamoyl phosphate + L-Ornithine => L-Citrulline. Carbamoyl phosphate + L-Ornithine <=> Orthophosphate + L-Citrulline (R01398, EC 2.1.3.3). Catalysed by ornithine carbamoyltransferase: FGSG_06281.
2) L-Citrulline + L-Aspartate => N-(L-Arginino)succinate. ATP + L-Citrulline + L-Aspartate <=> AMP + Diphosphate + N-(L-Arginino)succinate (R01954, EC 6.3.4.5). Catalysed by argininosuccinate synthase: FGSG_01962, FGSG_06098.
3) N-(L-Arginino)succinate => L-Arginine + Fumarate. N-(L-Arginino)succinate <=> Fumarate + L-Arginine (R01086, EC 4.3.2.1). Catalysed by argininosuccinate lyase: FGSG_03694.

[Ornithine-ammonia cycle (module M00978, partly present)]
1) Ammonia => L-Glutamine. ATP + L-Glutamate + Ammonia <=> ADP + Orthophosphate + L-Glutamine (R00253, EC 6.3.1.2). Catalysed by glutamine synthetase: FGSG_10264, FGSG_11697.
2) L-Glutamine => Carbamoyl phosphate. 2 ATP + L-Glutamine + HCO3- + H2O <=> 2 ADP + Orthophosphate + L-Glutamate + Carbamoyl phosphate (R00575, EC 6.3.5.5). Catalysed by carbamoyl-phosphate synthase large subunit: FGSG_01217; carbamoyl-phosphate synthase small subunit: FGSG_09554; carbamoyl-phosphate synthase / aspartate carbamoyltransferase: FGSG_09638.
3) Carbamoyl phosphate => L-Citrulline. Reaction R01398 (FGSG_06281), as in step 1 of module M00844.
4) L-Citrulline => N-(L-Arginino)succinate. Reaction R01954 (FGSG_01962, FGSG_06098), as in step 2 of module M00844.
5) N-(L-Arginino)succinate => L-Arginine. Reaction R01086 (FGSG_03694), as in step 3 of module M00844.
6) L-Arginine => CO2 + Ammonia. Reaction R13308. No gene is listed for this step.

[Ornithine biosynthesis, glutamate => ornithine (module M00028, partly present)]
1) L-Glutamate => N-Acetyl-L-glutamate. Acetyl-CoA + L-Glutamate <=> CoA + N-Acetyl-L-glutamate (R00259, EC 2.3.1.1). Catalysed by amino-acid N-acetyltransferase: FGSG_01939; glutamate N-acetyltransferase / amino-acid N-acetyltransferase: FGSG_06094.
2) N-Acetyl-L-glutamate => N-Acetyl-L-glutamate 5-phosphate. Reaction R02649. No gene is listed for this step.
3) N-Acetyl-L-glutamate 5-phosphate => N-Acetyl-L-glutamate 5-semialdehyde. Reaction R03443. No gene is listed for this step.
4) N-Acetyl-L-glutamate 5-semialdehyde => N-Acetylornithine. N-Acetylornithine + 2-Oxoglutarate <=> N-Acetyl-L-glutamate 5-semialdehyde + L-Glutamate (R02283, EC 2.6.1.11). Catalysed by acetylornithine aminotransferase: FGSG_01573.
5) N-Acetylornithine => L-Ornithine. N-Acetylornithine + H2O <=> Acetate + L-Ornithine (R00669, EC 3.5.1.16). Catalysed by acetylornithine deacetylase: FGSG_03481, FGSG_05052. Alternatively: N-Acetylornithine + L-Glutamate <=> L-Ornithine + N-Acetyl-L-glutamate (R02282, EC 2.3.1.35). Catalysed by glutamate N-acetyltransferase / amino-acid N-acetyltransferase: FGSG_06094.

[Further reactions]
- N-Acetyl-L-citrulline => L-Citrulline. N-Acetyl-L-citrulline + H2O <=> Acetate + L-Citrulline (R09107, EC 3.5.1.16). Catalysed by acetylornithine deacetylase: FGSG_03481, FGSG_05052.
- L-Arginine => L-Ornithine + Urea. L-Arginine + H2O <=> L-Ornithine + Urea (R00551, EC 3.5.3.1). Catalysed by arginase: FGSG_10967, FGSG_11721.
- L-Glutamate <=> Ammonia. L-Glutamate + NAD+ + H2O <=> 2-Oxoglutarate + Ammonia + NADH + H+ (R00243, EC 1.4.1.2). Catalysed by glutamate dehydrogenase: FGSG_04117.
- L-Glutamate <=> Ammonia. L-Glutamate + NADP+ + H2O <=> 2-Oxoglutarate + Ammonia + NADPH + H+ (R00248, EC 1.4.1.4). Catalysed by glutamate dehydrogenase (NADP+): FGSG_07174.
- L-Glutamine => Ammonia. L-Glutamine + H2O <=> L-Glutamate + Ammonia (R00256, EC 6.3.5.5). Catalysed by carbamoyl-phosphate synthase large subunit: FGSG_01217; carbamoyl-phosphate synthase small subunit: FGSG_09554; carbamoyl-phosphate synthase / aspartate carbamoyltransferase: FGSG_09638.
- Urea <=> Urea-1-carboxylate. ATP + Urea + HCO3- <=> ADP + Orthophosphate + Urea-1-carboxylate (R00774, EC 6.3.4.6). Catalysed by urea carboxylase / allophanate hydrolase: FGSG_10913.
- Urea-1-carboxylate => CO2. Urea-1-carboxylate + H2O <=> 2 CO2 + 2 Ammonia (R00005, EC 3.5.1.54). Catalysed by urea carboxylase / allophanate hydrolase: FGSG_10913.
- Urea => Ammonia + HCO3-. Urea + 2 H2O <=> HCO3- + 2 Ammonia (R13420, EC 3.5.1.5). Catalysed by urease: FGSG_00740, FGSG_10627.
- 2-Oxoglutarate => L-Glutamate. L-Alanine + 2-Oxoglutarate <=> Pyruvate + L-Glutamate (R00258, EC 2.6.1.2). Catalysed by alanine transaminase: FGSG_08443.
- 2-Oxoglutarate => L-Glutamate. L-Aspartate + 2-Oxoglutarate <=> Oxaloacetate + L-Glutamate (R00355, EC 2.6.1.1). Catalysed by aspartate aminotransferase, cytoplasmic: FGSG_03981, FGSG_09739, FGSG_11128, FGSG_11459; aspartate aminotransferase, mitochondrial: FGSG_10746.

[Modules complete in this genome]
- Arginine biosynthesis, ornithine => arginine (M00844)
